Citrate cycle (TCA cycle) - Abrus precatorius (Indian licorice)
KEGG pathway aprc00020
Organism: Abrus precatorius (Indian licorice) (Eukaryotes > Plants > Eudicots > Pea family)
Genes are placed on KEGG's reference pathway by orthology. The organism may not use every step.
Class: Metabolism > Carbohydrate metabolism

[Citrate cycle (TCA cycle, Krebs cycle) (module M00009, complete in this genome)]
1) Acetyl-CoA + Oxaloacetate <=> Citrate. Citrate + CoA <=> Acetyl-CoA + H2O + Oxaloacetate (R00351, EC 2.3.3.1). Catalysed by citrate synthase: 113848184, 113853775, 113854514.
2) Citrate <=> Isocitrate. Citrate <=> cis-Aconitate + H2O (R01325, EC 4.2.1.3). Catalysed by aconitate hydratase: 113855207, 113858528, 113868690. Then: Isocitrate <=> cis-Aconitate + H2O (R01900, EC 4.2.1.3). Catalysed by aconitate hydratase: 113855207, 113858528, 113868690. Alternatively: Citrate <=> Isocitrate (R01324, EC 4.2.1.3). Catalysed by aconitate hydratase: 113855207, 113858528, 113868690.
3) Isocitrate => 2-Oxoglutarate. Isocitrate + NADP+ <=> Oxalosuccinate + NADPH + H+ (R01899, EC 1.1.1.42). Catalysed by isocitrate dehydrogenase: 113848039, 113853746, 113867139. Then: Oxalosuccinate <=> 2-Oxoglutarate + CO2 (R00268, EC 1.1.1.42). Catalysed by isocitrate dehydrogenase: 113848039, 113853746, 113867139. Alternatively: Isocitrate + NADP+ <=> 2-Oxoglutarate + CO2 + NADPH + H+ (R00267, EC 1.1.1.42). Catalysed by isocitrate dehydrogenase: 113848039, 113853746, 113867139. Alternatively: Isocitrate + NAD+ <=> 2-Oxoglutarate + CO2 + NADH + H+ (R00709, EC 1.1.1.41). Catalysed by isocitrate dehydrogenase (NAD+): 113858448, 113868932, 113872049.
4) 2-Oxoglutarate + Enzyme N6-(lipoyl)lysine => [Dihydrolipoyllysine-residue succinyltransferase] S-succinyldihydrolipoyllysine. 2-Oxoglutarate + Thiamin diphosphate <=> 3-Carboxy-1-hydroxypropyl-ThPP + CO2 (R00621, EC 1.2.4.2). Catalysed by 2-oxoglutarate dehydrogenase E1 component: 113862044, 113871489. Then: 3-Carboxy-1-hydroxypropyl-ThPP + Enzyme N6-(lipoyl)lysine <=> [Dihydrolipoyllysine-residue succinyltransferase] S-succinyldihydrolipoyllysine + Thiamin diphosphate (R03316, EC 1.2.4.2). Catalysed by 2-oxoglutarate dehydrogenase E1 component: 113862044, 113871489. Alternatively: 2-Oxoglutarate + Enzyme N6-(lipoyl)lysine <=> [Dihydrolipoyllysine-residue succinyltransferase] S-succinyldihydrolipoyllysine + CO2 (R01700, EC 1.2.4.2). Catalysed by 2-oxoglutarate dehydrogenase E1 component: 113862044, 113871489.
5) [Dihydrolipoyllysine-residue succinyltransferase] S-succinyldihydrolipoyllysine <=> Succinyl-CoA + Enzyme N6-(dihydrolipoyl)lysine. Succinyl-CoA + Enzyme N6-(dihydrolipoyl)lysine <=> CoA + [Dihydrolipoyllysine-residue succinyltransferase] S-succinyldihydrolipoyllysine (R02570, EC 2.3.1.61). Catalysed by 2-oxoglutarate dehydrogenase E2 component (dihydrolipoamide succinyltransferase): 113846339.
6) Enzyme N6-(dihydrolipoyl)lysine <=> Enzyme N6-(lipoyl)lysine. Enzyme N6-(dihydrolipoyl)lysine + NAD+ <=> Enzyme N6-(lipoyl)lysine + NADH + H+ (R07618, EC 1.8.1.4). Catalysed by dihydrolipoyl dehydrogenase: 113847044, 113847447, 113852947.
7) Succinyl-CoA <=> Succinate. GTP + Succinate + CoA <=> GDP + Orthophosphate + Succinyl-CoA (R00432, EC 6.2.1.4). Catalysed by succinyl-CoA synthetase alpha subunit: 113867487; succinyl-CoA synthetase beta subunit: 113872350. Alternatively: ITP + Succinate + CoA <=> IDP + Orthophosphate + Succinyl-CoA (R00727, EC 6.2.1.4). Catalysed by succinyl-CoA synthetase alpha subunit: 113867487; succinyl-CoA synthetase beta subunit: 113872350.
8) Succinate <=> Fumarate. Quinone + Succinate <=> Hydroquinone + Fumarate (R02164, EC 1.3.5.1). Catalysed by succinate dehydrogenase (ubiquinone) flavoprotein subunit: 113857609, 113868512; succinate dehydrogenase (ubiquinone) iron-sulfur subunit: 113861522; succinate dehydrogenase (ubiquinone) cytochrome b560 subunit: 113858812; succinate dehydrogenase (ubiquinone) subunit 4: 113850420.
9) Fumarate <=> (S)-Malate. (S)-Malate <=> Fumarate + H2O (R01082, EC 4.2.1.2). Catalysed by fumarate hydratase, class II: 113872283.
10) (S)-Malate <=> Oxaloacetate. (S)-Malate + NAD+ <=> Oxaloacetate + NADH + H+ (R00342, EC 1.1.1.37). Catalysed by malate dehydrogenase: 113850251, 113871160, 113871346; malate dehydrogenase: 113846473, 113859114, 113864439, 113868377.

[Pyruvate oxidation, pyruvate => acetyl-CoA (module M00307, complete in this genome)]
1) Pyruvate + Thiamin diphosphate => 2-(alpha-Hydroxyethyl)thiamine diphosphate. Pyruvate + Thiamin diphosphate <=> 2-(alpha-Hydroxyethyl)thiamine diphosphate + CO2 (R00014, EC 1.2.4.1). Catalysed by pyruvate dehydrogenase E1 component subunit alpha: 113849317, 113857908, 113860732, 113868601; pyruvate dehydrogenase E1 component subunit beta: 113854439, 113861447, 113874253.
2) 2-(alpha-Hydroxyethyl)thiamine diphosphate + Enzyme N6-(lipoyl)lysine <=> [Dihydrolipoyllysine-residue acetyltransferase] S-acetyldihydrolipoyllysine + Thiamin diphosphate (R03270, EC 1.2.4.1). Catalysed by pyruvate dehydrogenase E1 component subunit alpha: 113849317, 113857908, 113860732, 113868601; pyruvate dehydrogenase E1 component subunit beta: 113854439, 113861447, 113874253.
3) [Dihydrolipoyllysine-residue acetyltransferase] S-acetyldihydrolipoyllysine <=> Acetyl-CoA + Enzyme N6-(dihydrolipoyl)lysine. Acetyl-CoA + Enzyme N6-(dihydrolipoyl)lysine <=> CoA + [Dihydrolipoyllysine-residue acetyltransferase] S-acetyldihydrolipoyllysine (R02569, EC 2.3.1.12). Catalysed by pyruvate dehydrogenase E2 component (dihydrolipoyllysine-residue acetyltransferase): 113849572, 113869051, 113871205, 113872426, 113872537.
* Alternative to steps 1-3: Pyruvate => Acetyl-CoA. Pyruvate + CoA + NAD+ <=> Acetyl-CoA + CO2 + NADH + H+ (R00209, EC 1.2.1.104). Catalysed by pyruvate dehydrogenase E1 component subunit alpha: 113849317, 113857908, 113860732, 113868601; pyruvate dehydrogenase E1 component subunit beta: 113854439, 113861447, 113874253; dihydrolipoyl dehydrogenase: 113847044, 113847447, 113852947; pyruvate dehydrogenase E2 component (dihydrolipoyllysine-residue acetyltransferase): 113849572, 113869051, 113871205, 113872426, 113872537.
4) Enzyme N6-(dihydrolipoyl)lysine <=> Enzyme N6-(lipoyl)lysine. Reaction R07618 (113847044, 113847447, 113852947), as in step 6 of module M00009.

[Further reactions]
* Acetyl-CoA + Oxaloacetate <=> Citrate. ATP + Citrate + CoA <=> ADP + Orthophosphate + Acetyl-CoA + Oxaloacetate (R00352, EC 2.3.3.8). Catalysed by ATP citrate (pro-S)-lyase: 113846796, 113854447, 113861579, 113866577, 113868603.
* Oxaloacetate => Phosphoenolpyruvate. ATP + Oxaloacetate <=> ADP + Phosphoenolpyruvate + CO2 (R00341, EC 4.1.1.49). Catalysed by phosphoenolpyruvate carboxykinase (ATP): 113859532, 113864658, 113869009.

[Modules complete in this genome]
* Citrate cycle, first carbon oxidation, oxaloacetate => 2-oxoglutarate (M00010)
* Citrate cycle, second carbon oxidation, 2-oxoglutarate => oxaloacetate (M00011)
* Gluconeogenesis, oxaloacetate => fructose-6P (M00003)
* Citrate cycle (TCA cycle, Krebs cycle) (M00009)
* Pyruvate oxidation, pyruvate => acetyl-CoA (M00307)
